MapMan bin: Protein homeostasis > ubiquitin-proteasome system > ubiquitin-fold protein conjugation > Cullin-based ubiquitylation complexes > CUL3-BTB E3 ubiquitin ligase complexes > BTB/POZ substrate adaptor activities
Species: Tripterygium wilfordii
Database: MapMan bin assignment (PLAZA 5.0)
Identifier: 19.2.2.8.2.2
Parent bin: Protein homeostasis > ubiquitin-proteasome system > ubiquitin-fold protein conjugation > Cullin-based ubiquitylation complexes > CUL3-BTB E3 ubiquitin ligase complexes
Child terms with annotated genes: Protein homeostasis > ubiquitin-proteasome system > ubiquitin-fold protein conjugation > Cullin-based ubiquitylation complexes > CUL3-BTB E3 ubiquitin ligase complexes > BTB/POZ substrate adaptor activities > substate adaptor (NPH3) (2); Protein homeostasis > ubiquitin-proteasome system > ubiquitin-fold protein conjugation > Cullin-based ubiquitylation complexes > CUL3-BTB E3 ubiquitin ligase complexes > BTB/POZ substrate adaptor activities > substrate adaptor (DOT3) (2); Protein homeostasis > ubiquitin-proteasome system > ubiquitin-fold protein conjugation > Cullin-based ubiquitylation complexes > CUL3-BTB E3 ubiquitin ligase complexes > BTB/POZ substrate adaptor activities > substrate adaptor (SETH6) (2); Protein homeostasis > ubiquitin-proteasome system > ubiquitin-fold protein conjugation > Cullin-based ubiquitylation complexes > CUL3-BTB E3 ubiquitin ligase complexes > BTB/POZ substrate adaptor activities > substate adaptor (LRB) (3); Protein homeostasis > ubiquitin-proteasome system > ubiquitin-fold protein conjugation > Cullin-based ubiquitylation complexes > CUL3-BTB E3 ubiquitin ligase complexes > BTB/POZ substrate adaptor activities > substate adaptor (FBL) (1); Protein homeostasis > ubiquitin-proteasome system > ubiquitin-fold protein conjugation > Cullin-based ubiquitylation complexes > CUL3-BTB E3 ubiquitin ligase complexes > BTB/POZ substrate adaptor activities > substate adaptor (BT) (3); Protein homeostasis > ubiquitin-proteasome system > ubiquitin-fold protein conjugation > Cullin-based ubiquitylation complexes > CUL3-BTB E3 ubiquitin ligase complexes > BTB/POZ substrate adaptor activities > substate adaptor (BPH1) (1); Protein homeostasis > ubiquitin-proteasome system > ubiquitin-fold protein conjugation > Cullin-based ubiquitylation complexes > CUL3-BTB E3 ubiquitin ligase complexes > BTB/POZ substrate adaptor activities > substrate adaptor (BPM) (9); Protein homeostasis > ubiquitin-proteasome system > ubiquitin-fold protein conjugation > Cullin-based ubiquitylation complexes > CUL3-BTB E3 ubiquitin ligase complexes > BTB/POZ substrate adaptor activities > substrate adaptor (AHT) (6); Protein homeostasis > ubiquitin-proteasome system > ubiquitin-fold protein conjugation > Cullin-based ubiquitylation complexes > CUL3-BTB E3 ubiquitin ligase complexes > BTB/POZ substrate adaptor activities > substrate adaptor (NPY) (5); Protein homeostasis > ubiquitin-proteasome system > ubiquitin-fold protein conjugation > Cullin-based ubiquitylation complexes > CUL3-BTB E3 ubiquitin ligase complexes > BTB/POZ substrate adaptor activities > substrate adaptor (NCL/NCH) (1)

Protein homeostasis > ubiquitin-proteasome system > ubiquitin-fold protein conjugation > Cullin-based ubiquitylation complexes > CUL3-BTB E3 ubiquitin ligase complexes > BTB/POZ substrate adaptor activities > substate adaptor (NPH3) (2):
TWI23G0226, TWI59G0183

Protein homeostasis > ubiquitin-proteasome system > ubiquitin-fold protein conjugation > Cullin-based ubiquitylation complexes > CUL3-BTB E3 ubiquitin ligase complexes > BTB/POZ substrate adaptor activities > substrate adaptor (DOT3) (2):
- TWI75G0566
- TWI36G1509

Protein homeostasis > ubiquitin-proteasome system > ubiquitin-fold protein conjugation > Cullin-based ubiquitylation complexes > CUL3-BTB E3 ubiquitin ligase complexes > BTB/POZ substrate adaptor activities > substrate adaptor (SETH6) (2):
- TWI14G0048
- TWI59G0407

Protein homeostasis > ubiquitin-proteasome system > ubiquitin-fold protein conjugation > Cullin-based ubiquitylation complexes > CUL3-BTB E3 ubiquitin ligase complexes > BTB/POZ substrate adaptor activities > substate adaptor (LRB) (3):
TWI14G1198, TWI59G1117, TWI23G0118

Protein homeostasis > ubiquitin-proteasome system > ubiquitin-fold protein conjugation > Cullin-based ubiquitylation complexes > CUL3-BTB E3 ubiquitin ligase complexes > BTB/POZ substrate adaptor activities > substate adaptor (FBL) (1):
TWI74G0883

Protein homeostasis > ubiquitin-proteasome system > ubiquitin-fold protein conjugation > Cullin-based ubiquitylation complexes > CUL3-BTB E3 ubiquitin ligase complexes > BTB/POZ substrate adaptor activities > substate adaptor (BT) (3):
TWI09G1316, TWI38G1815, TWI39G0224

Protein homeostasis > ubiquitin-proteasome system > ubiquitin-fold protein conjugation > Cullin-based ubiquitylation complexes > CUL3-BTB E3 ubiquitin ligase complexes > BTB/POZ substrate adaptor activities > substate adaptor (BPH1) (1):
- TWI53G0468

Protein homeostasis > ubiquitin-proteasome system > ubiquitin-fold protein conjugation > Cullin-based ubiquitylation complexes > CUL3-BTB E3 ubiquitin ligase complexes > BTB/POZ substrate adaptor activities > substrate adaptor (BPM) (9):
TWI53G1692, TWI73G1064, TWI79G0882, TWI09G1020, TWI34G1538, TWI60G0467, TWI75G0349, TWI23G0153, TWI09G1377

Protein homeostasis > ubiquitin-proteasome system > ubiquitin-fold protein conjugation > Cullin-based ubiquitylation complexes > CUL3-BTB E3 ubiquitin ligase complexes > BTB/POZ substrate adaptor activities > substrate adaptor (AHT) (6):
TWI32G0225, TWI32G1346, TWI34G1744, TWI38G0073, TWI39G0044, TWI53G1315

Protein homeostasis > ubiquitin-proteasome system > ubiquitin-fold protein conjugation > Cullin-based ubiquitylation complexes > CUL3-BTB E3 ubiquitin ligase complexes > BTB/POZ substrate adaptor activities > substrate adaptor (NPY) (5):
TWI09G0174 TWI34G0919 TWI59G1108 TWI63G0322 TWI73G0081

Protein homeostasis > ubiquitin-proteasome system > ubiquitin-fold protein conjugation > Cullin-based ubiquitylation complexes > CUL3-BTB E3 ubiquitin ligase complexes > BTB/POZ substrate adaptor activities > substrate adaptor (NCL/NCH) (1):
TWI73G1019
